A KEGG organism pathway
Organism: Paracoccus denitrificans (Prokaryotes > Bacteria > Alphaproteobacteria > Paracoccus)
Derived from the reference map by orthology, which does not show that the pathway is active here.

## Reactions
- Formaldehyde => Formate. Formaldehyde + NAD+ + H2O <=> Formate + NADH + H+ (R00604, EC 1.2.1.46). Catalysed by glutathione-independent formaldehyde dehydrogenase: Pden_1186.
- Chloroacetaldehyde => Chloroacetic acid. Chloroacetaldehyde + NAD+ + H2O <=> Chloroacetic acid + NADH + H+ (R05286, EC 1.2.1.3). Catalysed by aldehyde dehydrogenase (NAD+): Pden_1254, Pden_2755, Pden_3211, Pden_3228, Pden_3260, Pden_3898, Pden_4971.
- Chloroacetic acid => Glycolate. Chloroacetic acid + H2O <=> Glycolate + Hydrochloric acid (R05287, EC 3.8.1.2). Catalysed by 2-haloacid dehalogenase: Pden_0043, Pden_4968.
- 2-Chloroethanol => Chloroacetaldehyde. 2-Chloroethanol + 2 Ferricytochrome cL <=> Chloroacetaldehyde + 2 Ferrocytochrome cL + 2 H+ (R09128, EC 1.1.2.7). Catalysed by methanol dehydrogenase (cytochrome c) subunit 1: Pden_2993; methanol dehydrogenase (cytochrome c) subunit 2: Pden_2996.
- trans-3-Chloro-2-propene-1-ol => trans-3-Chloroallyl aldehyde. trans-3-Chloro-2-propene-1-ol + NAD+ <=> trans-3-Chloroallyl aldehyde + NADH + H+ (R05233, EC 1.1.1.1). Catalysed by S-(hydroxymethyl)glutathione dehydrogenase / alcohol dehydrogenase: Pden_0016; alcohol dehydrogenase, propanol-preferring: Pden_2367, Pden_4206.
- trans-3-Chloroallyl aldehyde => trans-3-Chloroacrylic acid. trans-3-Chloroallyl aldehyde + H2O <=> trans-3-Chloroacrylic acid + 2 H+ (R05237, EC 1.2.1.3). Catalysed by aldehyde dehydrogenase (NAD+): Pden_1254, Pden_2755, Pden_3211, Pden_3228, Pden_3260, Pden_3898, Pden_4971.
- cis-3-Chloro-2-propene-1-ol => cis-3-Chloroallyl aldehyde. cis-3-Chloro-2-propene-1-ol + NAD+ <=> cis-3-Chloroallyl aldehyde + NADH + H+ (R05234, EC 1.1.1.1). Catalysed by S-(hydroxymethyl)glutathione dehydrogenase / alcohol dehydrogenase: Pden_0016; alcohol dehydrogenase, propanol-preferring: Pden_2367, Pden_4206.
- cis-3-Chloroallyl aldehyde => cis-3-Chloroacrylic acid. cis-3-Chloroallyl aldehyde + H2O <=> cis-3-Chloroacrylic acid + 2 H+ (R05238, EC 1.2.1.3). Catalysed by aldehyde dehydrogenase (NAD+): Pden_1254, Pden_2755, Pden_3211, Pden_3228, Pden_3260, Pden_3898, Pden_4971.

## Compounds on the reference map, across all species
CO2; Acetyl-CoA; Glyoxylate; Formate; Formaldehyde; Acetaldehyde; Glycolate; Oxalate; 3-Oxopropanoate; CO; Ethylene glycol; Acetylene; Dichloromethane; Ethylene; Ethylene oxide; trans-1,3-Dichloropropene; cis-1,3-Dichloropropene; trans-3-Chloro-2-propene-1-ol; cis-3-Chloro-2-propene-1-ol; trans-3-Chloroallyl aldehyde; trans-3-Chloroacrylic acid; cis-3-Chloroacrylic acid; 1,2-Dichloroethane; 2-Chloroethanol; Chloroacetaldehyde; Chloroacetic acid; Tetrachloroethene; Trichloroethene; trans-1,2-Dichloroethene; cis-1,2-Dichloroethene; Vinyl chloride; Trichloroethanol; TCE epoxide; Dichloroacetate; Trichloroacetate; Chloral; cis-3-Chloroallyl aldehyde; 1,1,1-Trichloroethane; 1,1-Dichloroethane; Chloroethane; Chloroethylene oxide; 2-Hydroxyethyl-CoM; 2-Chloro-2-hydroxyethyl-CoM

This pathway is Chloroalkane and chloroalkene degradation - Paracoccus denitrificans.
KEGG pathway pde00625
Class: Metabolism > Xenobiotics biodegradation and metabolism

## Related pathways
- Pyruvate metabolism; Glyoxylate and dicarboxylate metabolism; Methane metabolism
